Organism: Arabidopsis lyrata
Source: PlantRegMap
Method: promoter motif matches that lie in conserved elements or pass the FunTFBS conservation filter

Targets with a functional binding site (FunTFBS) (4):
920545, 944315, 483663, 931629

Targets with a motif in a conserved element (55):
315469, 321237, 327250, 339295, 345641, 471353, 472481, 477021, 481274, 481961, 482208, 482690, 482866, 483101, 483829, 485244, 485933, 487319, 488074, 488180, 489050, 493030, 493949, 495409, 496594,
887345, 890477, 895377, 895446, 901740, 901742, 912012, 914000, 915098, 918501, 919812, 920739, 921758, 923270, 924173, 925462, 926389, 926906, 927270, 927850, 928586, 930999, 934061, 934561, 936303,
943135, 945906, 947182, 947766, 948358

Regulon: 483923 targets
